Organism: Brassica oleracea
Source: MapMan bin assignment (PLAZA 5.0)

Genes assigned to this bin (2):
- BolC1t04394H
- BolC5t33204H

MapMan bin: Coenzyme metabolism > iron-sulfur cluster assembly machinery > cytosolic CIA system > assembly phase > scaffold protein (NBP35)
Identifier: 7.11.3.1.2
Parent bin: Coenzyme metabolism > iron-sulfur cluster assembly machinery > cytosolic CIA system > assembly phase
